GMP biosynthesis in Desulfovibrio legallii

Class: Purine metabolism. Proteins placed by automatic annotation (unreviewed entries).

Sub-pathway: GMP from XMP (L-Gln route)
Step 1 of 1: GMP synthase (glutamine-hydrolyzing) (EC 6.3.5.2). Genes: guaA (SAMN05192586_11818, A0A1G7PYP2), guaA (EB812_09965, A0A6H3F3B9)
  XMP + L-glutamine + ATP + H2O = GMP + L-glutamate + AMP + diphosphate + 2 H(+) [RHEA:11680]
